One subsystem of EMBL GEMs Terrimonas ferruginea DSM 30193, a genome-scale metabolic model of Terrimonas ferruginea DSM 30193: 8 reactions and 12 genes.
The model file names no subsystems; reactions are grouped by the subsystem or pathway that their identifiers have in BiGG, VMH, KEGG or MetaCyc, so a group may be only a fragment of its pathway.

- Cys-Gly + H2O => L-Cysteine + Glycine in the cytosol. Alanyl aminopeptidase (cys-gly) (EC 3.4.13.18), encoded by WP_028788731.1 or WP_038008317.1.
- L-Cysteine + H2O => Hydrogen sulfide + Ammonium + Pyruvate in the cytosol. Cysteine Desulfhydrase (EC 4.4.1.8), encoded by WP_028787645.1 or WP_038009062.1.
- L-Cysteine => L-Alanine + Sulfur in the cytosol. Cysteine desulfurase, encoded by WP_038008317.1.
- 2-Oxoglutarate + L-Cysteine <=> L-Glutamate + Mercaptopyruvate in the cytosol. Cysteine transaminase (EC 2.6.1.3), encoded by WP_038008064.1.
- ATP + GTP + H2O + Sulfate => Adenosine 5'-phosphosulfate + GDP + Phosphate + Diphosphate in the cytosol. Sulfate adenyltransferase (EC 2.7.7.4), encoded by WP_028786881.1 or (WP_028787434.1 and WP_028787435.1).
- Adenosine 5'-phosphosulfate + ATP => ADP + H+ + 3'-Phosphoadenylyl sulfate in the cytosol. Adenylyl-sulfate kinase (EC 2.7.1.25), encoded by WP_028788218.1 or WP_038006604.1 or (WP_028787434.1 and WP_028787435.1).
- 3'-Phosphoadenylyl sulfate + Reduced thioredoxin => 2 H+ + Adenosine 3',5'-bisphosphate + Sulfite + Oxidized thioredoxin in the cytosol. Phosphoadenylyl-sulfate reductase (thioredoxin) (EC 1.8.4.8), encoded by WP_028786778.1.
- H2O + Adenosine 3',5'-bisphosphate => AMP + Phosphate in the cytosol. 3',5'-bisphosphate nucleotidase (EC 3.1.3.7), encoded by WP_051268360.1.

Subsystem: Cysteine Metabolism